AGORA2 Prevotella melaninogenica D18: Cell wall biosynthesis
Organism: Prevotella melaninogenica D18
32 reactions and 24 genes.
Reactions are grouped by the subsystem they have in other AGORA2 strains.

1. R07384 (CDPEAS)
   CMP + 2 H+ + Plasmenylethanolamine ⇌ 1-Alkenyl-2-acylglycerol + CDP-ethanolamine(1-)  (cytoplasm)
   Genes: WP_004358658.1 or HMPREF0660_RS00250

2. Ethanolamine ammonia-lyase (ETHAAL), EC 4.3.1.7
   Ethanolamine → Acetaldehyde + Ammonium  (cytoplasm)
   Genes: HMPREF0660_RS08475 or WP_004360707.1

3. glucosamine-1-phosphate N-acetyltransferase (G1PACT), EC 2.3.1.157
   Acetyl-CoA + D-Glucosamine 1-phosphate → N-Acetyl-D-glucosamine 1-phosphate + CoA + H+  (cytoplasm)

4. glutamine synthetase (uaaAgld) (GLNSP1), EC 6.3.1.2
   ATP + Ammonium + Undecaprenyl-diphospho-N-acetylmuramoyl-(N-acetylglucosamine)-L-alanyl-D-glutamyl-L-lysyl-D-alanyl-D-alanine → ADP + H+ + phosphate + Undecaprenyl-diphospho-N-acetylmuramoyl-(N-acetylglucosamine)-L-alanyl-D-glutaminyl-L-lysyl-D-alanyl-D-alanine  (cytoplasm)
   Genes: HMPREF0660_RS06055

5. phosphoglucosamine mutase (PGAMT), EC 5.4.2.10
   D-Glucosamine 1-phosphate ⇌ D-Glucosamine 6-phosphate  (cytoplasm)
   Genes: 575612.3.1153_3.peg

6. DTDP-4-Dehydrorhamnose 3, 5-Epimerase (TDPDRE), EC 5.1.3.13
   dTDP-4-dehydro-6-deoxy-alpha-D-glucose(2-) → dTDP-4-dehydro-6-deoxy-L-mannose(2-)  (cytoplasm)
   Genes: WP_004359946.1 or HMPREF0660_RS05125

7. myristoyl-lipoteichoic acid synthesis (n=24), linked, N-acetylglucosamine substituted (TECA5S140), EC 2.7.8.-
   Myristoyllipoteichoic acid (n=24), linked, unsubstituted + 24 UDP-N-acetyl-alpha-D-glucosamine(2-) ⇌ 24 H+ + Myristoyllipoteichoic acid (n=24), linked, N-acetyl-D-glucosamine + 24 UDP  (cytoplasm)
   Genes: HMPREF0660_RS08170

8. palmitoyl-lipoteichoic acid synthesis (n=24), linked, N-acetylglucosamine substituted (TECA5S160), EC 2.7.8.-
   Palmitoyllipoteichoic acid (n=24), linked, unsubstituted + 24 UDP-N-acetyl-alpha-D-glucosamine(2-) ⇌ 24 H+ + Palmitoyllipoteichoic acid (n=24), linked, N-acetyl-D-glucosamine + 24 UDP  (cytoplasm)
   Genes: HMPREF0660_RS08170

9. stearoyl-lipoteichoic acid synthesis (n=24), linked, N-acetylglucosamine substituted (TECA5S180), EC 2.7.8.-
   Stearoyllipoteichoic acid (n=24), linked, unsubstituted + 24 UDP-N-acetyl-alpha-D-glucosamine(2-) ⇌ 24 H+ + Stearoyllipoteichoic acid (n=24), linked, N-acetyl-D-glucosamine + 24 UDP  (cytoplasm)
   Genes: HMPREF0660_RS08170

10. anteisopentadecanoyl-lipoteichoic acid synthesis (n=24), linked, N-acetylglucosamine substituted (TECA5SAI15), EC 2.7.8.-
   Anteisopentadecanoyllipoteichoic acid (n=24), linked, unsubstituted + 24 UDP-N-acetyl-alpha-D-glucosamine(2-) ⇌ Anteisopentadecanoyllipoteichoic acid (n=24), linked, N-acetyl-D-glucosamine + 24 H+ + 24 UDP  (cytoplasm)
   Genes: HMPREF0660_RS08170

11. anteisoheptadecanoyl-lipoteichoic acid synthesis (n=24), linked, N-acetylglucosamine substituted (TECA5SAI17), EC 2.7.8.-
   Anteisoheptadecanoyllipoteichoic acid (n=24), linked, unsubstituted + 24 UDP-N-acetyl-alpha-D-glucosamine(2-) ⇌ Anteisoheptadecanoyllipoteichoic acid (n=24), linked, N-acetyl-D-glucosamine + 24 H+ + 24 UDP  (cytoplasm)
   Genes: HMPREF0660_RS08170

12. isotetradecanoyl-lipoteichoic acid synthesis (n=24), linked, N-acetylglucosamine substituted (TECA5SI14), EC 2.7.8.-
   Isotetradecanoyllipoteichoic acid (n=24), linked, unsubstituted + 24 UDP-N-acetyl-alpha-D-glucosamine(2-) ⇌ 24 H+ + Isotetradecanoyllipoteichoic acid (n=24), linked, N-acetyl-D-glucosamine + 24 UDP  (cytoplasm)
   Genes: HMPREF0660_RS08170

13. isopentadecanoyl-lipoteichoic acid synthesis (n=24), linked, N-acetylglucosamine substituted (TECA5SI15), EC 2.7.8.-
   Isopentadecanoyllipoteichoic acid (n=24), linked, unsubstituted + 24 UDP-N-acetyl-alpha-D-glucosamine(2-) ⇌ 24 H+ + Isopentadecanoyllipoteichoic acid (n=24), linked, N-acetyl-D-glucosamine + 24 UDP  (cytoplasm)
   Genes: HMPREF0660_RS08170

14. isohexadecanoyl-lipoteichoic acid synthesis (n=24), linked, N-acetylglucosamine substituted (TECA5SI16), EC 2.7.8.-
   Isohexadecanoyllipoteichoic acid (n=24), linked, unsubstituted + 24 UDP-N-acetyl-alpha-D-glucosamine(2-) ⇌ 24 H+ + Isohexadecanoyllipoteichoic acid (n=24), linked, N-acetyl-D-glucosamine + 24 UDP  (cytoplasm)
   Genes: HMPREF0660_RS08170

15. isoheptadecanoyl-lipoteichoic acid synthesis (n=24), linked, N-acetylglucosamine substituted (TECA5SI17), EC 2.7.8.-
   Isoheptadecanoyllipoteichoic acid (n=24), linked, unsubstituted + 24 UDP-N-acetyl-alpha-D-glucosamine(2-) ⇌ 24 H+ + Isoheptadecanoyllipoteichoic acid (n=24), linked, N-acetyl-D-glucosamine + 24 UDP  (cytoplasm)
   Genes: HMPREF0660_RS08170

16. UDP-N-acetylenolpyruvoylglucosamine reductase (UAPGR), EC 1.1.1.158
   H+ + NADPH + UDP-N-acetyl-3-O-(1-carboxyvinyl)-D-glucosamine → NADP+ + UDP-N-acetylmuramate  (cytoplasm)
   Genes: WP_004360337.1 or HMPREF0660_RS06740

17. UDP-N-acetylmuramoyl-L-alanine synthetase (UAMAS), EC 6.3.2.8
   L-alanine + ATP + UDP-N-acetylmuramate → ADP + H+ + phosphate + UDP-N-acetylmuramoyl-L-alanine  (cytoplasm)
   Genes: HMPREF0660_RS00270

18. UDP-N-acetylmuramoyl-L-alanyl-D-glutamate synthetase (UAMAGS), EC 6.3.2.9
   ATP + D-Glutamate + UDP-N-acetylmuramoyl-L-alanine → ADP + H+ + phosphate + UDP-N-acetylmuramoyl-L-alanyl-D-glutamate  (cytoplasm)
   Genes: HMPREF0660_RS00255 or WP_004358659.1

19. UDP-N-acetylmuramoyl-L-alanyl-D-glutamate:L-lysine ligase (AMAGLL)
   ATP + L-lysine + UDP-N-acetylmuramoyl-L-alanyl-D-glutamate ⇌ ADP + H+ + phosphate + UDP-N-acetylmuramoyl-L-alanyl-alpha-D-glutamyl-L-lysine  (cytoplasm)
   Genes: HMPREF0660_RS09330 or WP_004360890.1

20. UDP-N-acetylmuramoyl-L-alanyl-D-glutamyl-meso-2,6-diaminopimelate synthetase (UAAGDS), EC 6.3.2.13
   meso-2,6-Diaminoheptanedioate + ATP + UDP-N-acetylmuramoyl-L-alanyl-D-glutamate → ADP + H+ + phosphate + UDP-N-acetylmuramoyl-L-alanyl-D-gamma-glutamyl-meso-2,6-diaminopimelate  (cytoplasm)
   Genes: HMPREF0660_RS00245

21. UDP-N-acetylmuramoyl-L-alanyl-D-glutamyl-meso-2,6-diaminopimeloyl-D-alanyl-D-alanine synthetase (UGMDDS), EC 6.3.2.15
   D-Alanyl-D-alanine + ATP + UDP-N-acetylmuramoyl-L-alanyl-D-gamma-glutamyl-meso-2,6-diaminopimelate → ADP + H+ + phosphate + UDP-N-acetylmuramoyl-L-alanyl-D-glutamyl-meso-2,6-diaminopimeloyl-D-alanyl-D-alanine  (cytoplasm)

22. phospho-N-acetylmuramoyl-pentapeptide-transferase (meso-2,6-diaminopimelate) (PAPPT3), EC 2.7.8.13
   Undecaprenyl phosphate + UDP-N-acetylmuramoyl-L-alanyl-D-glutamyl-meso-2,6-diaminopimeloyl-D-alanyl-D-alanine → Undecaprenyl-diphospho-N-acetylmuramoyl-L-alanyl-D-glutamyl-meso-2,6-diaminopimeloyl-D-alanyl-D-alanine + UMP  (cytoplasm)
   Genes: WP_004358658.1 or HMPREF0660_RS00250

23. UDP-N-acetylglucosamine-N-acetylmuramyl-(pentapeptide)pyrophosphoryl-undecaprenol N-acetylglucosamine transferase (UAGPT3), EC 2.4.1.227
   UDP-N-acetyl-alpha-D-glucosamine(2-) + Undecaprenyl-diphospho-N-acetylmuramoyl-L-alanyl-D-glutamyl-meso-2,6-diaminopimeloyl-D-alanyl-D-alanine → H+ + Undecaprenyl-diphospho-N-acetylmuramoyl-(N-acetylglucosamine)-L-ala-D-glu-meso-2,6-diaminopimeloyl-D-ala-D-ala + UDP  (cytoplasm)
   Genes: WP_036885704.1 or HMPREF0660_RS00265

24. glutamine synthetase (uaagmda) (GLNSP3), EC 6.3.1.2
   ATP + Ammonium + Undecaprenyl-diphospho-N-acetylmuramoyl-(N-acetylglucosamine)-L-ala-D-glu-meso-2,6-diaminopimeloyl-D-ala-D-ala → ADP + H+ + phosphate + Undecaprenyl-diphospho-N-acetylmuramoyl-(N-acetylglucosamine)-L-alanyl-D-glutaminyl-meso-2,6-diaminopimeloyl-D-alanyl-D-alanine  (cytoplasm)
   Genes: HMPREF0660_RS06055

25. Peptidoglycan subunit synthesis (PEPGLY)
   Peptidoglycan polymer (n-1 subunits) + H+ + Undecaprenyl-diphospho-N-acetylmuramoyl-(N-acetylglucosamine)-L-ala-D-glu-meso-2,6-diaminopimeloyl-D-ala-D-ala → Peptidoglycan polymer (n subunits) + CO2 + Undecaprenyl diphosphate  (cytoplasm)
   Genes: HMPREF0660_RS10190

26. undecaprenyl-diphosphatase (UDCPDP), EC 3.6.1.27
   H2O + Undecaprenyl diphosphate → H+ + phosphate + Undecaprenyl phosphate  (cytoplasm)
   Genes: HMPREF0660_RS07650

27. UDP-N-acetylglucosamine:undecaprenylphosphate N-acetylglucosamine -1-phosphate transferase (ACGAMT), EC 2.7.8.33
   UDP-N-acetyl-alpha-D-glucosamine(2-) + Undecaprenyl phosphate → UMP + Undecaprenyl diphospho N-acetyl-glucosamine  (cytoplasm)
   Genes: HMPREF0660_RS08170

28. phospho-N-acetylmuramoyl-pentapeptide-transferase (gamma-glutamate) (PAPPT2), EC 2.7.8.13
   UDP-N-acetylmuramoyl-L-alanyl-gamma-D-glutamyl-L-lysyl-D-alanyl-D-alanine + Undecaprenyl phosphate → Undecaprenyl-diphospho-N-acetylmuramoyl-L-alanyl-gamma-D-glutamyl-L-lysyl-D-alanyl-D-alanine + UMP  (cytoplasm)
   Genes: HMPREF0660_RS00250 or WP_004358658.1

29. UDP-N-acetylglucosamine-N-acetylmuramyl-(pentapeptide)pyrophosphoryl-undecaprenol N-acetylglucosamine transferase (UAGPT2), EC 2.4.1.227
   Undecaprenyl-diphospho-N-acetylmuramoyl-L-alanyl-gamma-D-glutamyl-L-lysyl-D-alanyl-D-alanine + UDP-N-acetyl-alpha-D-glucosamine(2-) → H+ + Undecaprenyl-diphospho-N-acetylmuramoyl-(N-acetylglucosamine)-L-alanyl-gamma-D-glutamyl-L-lysyl-D-alanyl-D-alanine + UDP  (cytoplasm)
   Genes: WP_036885704.1 or HMPREF0660_RS00265

30. glutamine synthetase (uaaGgla) (GLNSP2), EC 6.3.1.2
   ATP + Ammonium + Undecaprenyl-diphospho-N-acetylmuramoyl-(N-acetylglucosamine)-L-alanyl-gamma-D-glutamyl-L-lysyl-D-alanyl-D-alanine → ADP + H+ + phosphate + Undecaprenyl-diphospho-N-acetylmuramoyl-(N-acetylglucosamine)-L-alanyl-D-isoglutaminyl-L-lysyl-D-alanyl-D-alanine  (cytoplasm)
   Genes: HMPREF0660_RS06055

31. Undecaprenyl diphosphate synthase (UDCPDPS), EC 2.5.1.31
   Farnesyl diphosphate + 8 Isopentenyl diphosphate → 8 Diphosphate + Undecaprenyl diphosphate  (cytoplasm)
   Genes: HMPREF0660_RS01205 or HMPREF0660_RS01820

32. URFGTT, EC 2.1.1.-
   2-Octaprenyl-6-methoxy-1,4-benzoquinone + S-Adenosyl-L-methionine → 2-Octaprenyl-3-methyl-6-methoxy-1,4-benzoquinone + S-Adenosyl-L-homocysteine + H+  (cytoplasm)
   Genes: 575612.3.922_13.peg

Genes: HMPREF0660_RS08170, HMPREF0660_RS09330, WP_004360890.1, WP_004358658.1, HMPREF0660_RS00250, HMPREF0660_RS08475, WP_004360707.1, HMPREF0660_RS06055, HMPREF0660_RS10190, 575612.3.1153_3.peg, WP_004359946.1, HMPREF0660_RS05125, HMPREF0660_RS00245, WP_036885704.1, HMPREF0660_RS00265, HMPREF0660_RS00255, WP_004358659.1, HMPREF0660_RS00270, WP_004360337.1, HMPREF0660_RS06740, HMPREF0660_RS07650, HMPREF0660_RS01205, HMPREF0660_RS01820, 575612.3.922_13.peg